Transport, Outer Membrane in Roseivivax lentus DSM 29430
Subsystem of EMBL GEMs Roseivivax lentus DSM 29430, a genome-scale metabolic model of Roseivivax lentus DSM 29430. It holds 15 reactions and 8 genes.
The model file names no subsystems; reactions are grouped by the subsystem or pathway that their identifiers have in BiGG, VMH, KEGG or MetaCyc, so a group may be only a fragment of its pathway.

1. 3-methylbutanoic acid transport via diffusion (extracellular to periplasm)
   3-Methylbutanoic acid [extracellular space] ⇌ 3-Methylbutanoic acid [periplasm]
   Genes: WP_076444292.1 or WP_076444745.1

2. 4-Hydroxybenzoate transport (extracellular)
   4-Hydroxybenzoate [extracellular space] ⇌ 4-Hydroxybenzoate [periplasm]
   Genes: WP_076444292.1 or WP_076444745.1

3. Adenosine transport via diffusion (extracellular to periplasm)
   Adenosine [extracellular space] ⇌ Adenosine [periplasm]

4. Fe-enterobactin transport via ton system (extracellular)
   Fe-enterobactin [extracellular space] + H+ [periplasm] → H+ [cytosol] + Fe-enterobactin [periplasm]

5. Guanine transport via diffusion (extracellular to periplasm)
   Guanine [extracellular space] ⇌ Guanine [periplasm]
   Genes: WP_076444292.1 or WP_076444745.1

6. 4-hydroxyphenylacetate transport via diffusion (extracellular to periplasm)
   4-Hydroxyphenylacetate [extracellular space] ⇌ 4-Hydroxyphenylacetate [periplasm]
   Genes: WP_076450666.1

7. KDO(2)-lipid IV A transport via vector (periplasm to extracellular)
   KDO(2)-lipid IV(A) [periplasm] → KDO(2)-lipid IV(A) [extracellular space]

8. Oxalate:Formate antiporter (extracellular to periplasm)
   Oxalate [extracellular space] ⇌ Oxalate [periplasm]
   Genes: WP_076444292.1 or WP_076444745.1

9. Salmochelin S4 Fe III transport via ton system extracellular
   H+ [periplasm] + Salmochelin-S4-Fe-III [extracellular space] → H+ [cytosol] + Salmochelin-S4-Fe-III [periplasm]

10. Toluene  outer membrane porin transport
   Toluene [extracellular space] ⇌ Toluene [periplasm]
   Genes: WP_076444292.1 or WP_076444745.1

11. Uridine transport via diffusion (extracellular to periplasm)
   Uridine [extracellular space] ⇌ Uridine [periplasm]

12. Novobiocin transport via diffusion (extracellular to periplasm)
   Novobiocin [extracellular space] ⇌ Novobiocin [periplasm]
   Genes: none (spontaneous)

13. Novobiocin transport via TolC system
   H+ [periplasm] + Novobiocin [periplasm] → H+ [cytosol] + Novobiocin [extracellular space]
   Genes: (WP_076444784.1 and WP_076450177.1 and WP_076450718.1) or (WP_076448071.1 and WP_076450177.1 and WP_076450718.1) or (WP_076450177.1 and WP_076450718.1 and WP_083950719.1)

14. Rifampin transport via diffusion (extracellular to periplasm)
   Rifampin [extracellular space] ⇌ Rifampin [periplasm]
   Genes: none (spontaneous)

15. Rifampin transport via TolC system
   H+ [periplasm] + Rifampin [periplasm] → H+ [cytosol] + Rifampin [extracellular space]
   Genes: (WP_076444784.1 and WP_076450177.1 and WP_076450718.1) or (WP_076448071.1 and WP_076450177.1 and WP_076450718.1) or (WP_076450177.1 and WP_076450718.1 and WP_083950719.1)